MapMan bin: Multi-process regulation > SnRK1-kinase regulatory system
Species: Chara braunii
Database: MapMan bin assignment (PLAZA 5.0)
Identifier: 27.3
Parent bin: Multi-process regulation
Child terms with annotated genes: Multi-process regulation > SnRK1-kinase regulatory system > SnRK1 protein kinase complex (4); Multi-process regulation > SnRK1-kinase regulatory system > SnRK1-activating protein kinase (GRIK) (1); Multi-process regulation > SnRK1-kinase regulatory system > SnRK1-interacting factor (FLZ) (1)

Multi-process regulation > SnRK1-kinase regulatory system > SnRK1 protein kinase complex (4):
CBR_g22060 CBR_g4892 CBR_g22419 CBR_g19224

Multi-process regulation > SnRK1-kinase regulatory system > SnRK1-activating protein kinase (GRIK) (1):
CBR_g17887

Multi-process regulation > SnRK1-kinase regulatory system > SnRK1-interacting factor (FLZ) (1):
CBR_g37617
